A KEGG organism pathway
Organism: Microbacterium oxydans (Prokaryotes > Bacteria > Actinomycetota > Microbacterium)
Genes are placed on KEGG's reference pathway by orthology. The organism may not use every step.

Reactions:
  1,2-Diacyl-sn-glycerol => Phosphatidate. ATP + 1,2-Diacyl-sn-glycerol <=> ADP + Phosphatidate (R02240, EC 2.7.1.107). Catalysed by diacylglycerol kinase (ATP): dagK_1 (CVS54_00347), dagK_2 (CVS54_00711), dagK_3 (CVS54_01755), dagK_4 (CVS54_01789).
  Phosphatidylcholine => Choline phosphate + 1,2-Diacyl-sn-glycerol. Phosphatidylcholine + H2O <=> 1,2-Diacyl-sn-glycerol + Choline phosphate (R01312, EC 3.1.4.3). Catalysed by phospholipase C: plcC (CVS54_03814).
  sn-Glycerol 3-phosphate <=> Glycerone phosphate. sn-Glycerol 3-phosphate + NAD+ <=> Glycerone phosphate + NADH + H+ (R00842, EC 1.1.1.94). Catalysed by glycerol-3-phosphate dehydrogenase (NAD(P)+): gpsA (CVS54_02047).
  1-Acyl-sn-glycerol 3-phosphate => Phosphatidate. Phosphatidate + CoA <=> 1-Acyl-sn-glycerol 3-phosphate + Acyl-CoA (R02241, EC 2.3.1.51). Catalysed by 1-acyl-sn-glycerol-3-phosphate acyltransferase: plsC_1 (CVS54_01472), aas (CVS54_02221).
  sn-Glycerol 3-phosphate <=> Glycerone phosphate. sn-Glycerol 3-phosphate + NADP+ <=> Glycerone phosphate + NADPH + H+ (R00844, EC 1.1.1.94). Catalysed by glycerol-3-phosphate dehydrogenase (NAD(P)+): gpsA.
  sn-Glycerol 3-phosphate <=> Glycerone phosphate. sn-Glycerol 3-phosphate + FAD <=> Glycerone phosphate + FADH2 (R00848, EC 1.1.5.3). Catalysed by glycerol-3-phosphate dehydrogenase: glpD1 (CVS54_01786), glpD (CVS54_02020).
  sn-Glycerol 3-phosphate => CDP-glycerol. CTP + sn-Glycerol 3-phosphate <=> Diphosphate + CDP-glycerol (R00856, EC 2.7.7.39). Catalysed by glycerol-3-phosphate cytidylyltransferase: tagD (CVS54_00658).
  Phosphatidylethanolamine => Ethanolamine phosphate + 1,2-Diacyl-sn-glycerol. Phosphatidylethanolamine + H2O <=> 1,2-Diacyl-sn-glycerol + Ethanolamine phosphate (R02052, EC 3.1.4.3). Catalysed by phospholipase C: plcC.
  Phosphatidylglycerol => 1,2-Diacyl-sn-glycerol + 1,2-Diacyl-sn-glycerol. Phosphatidylglycerol + H2O <=> 1,2-Diacyl-sn-glycerol + sn-Glycerol 3-phosphate (R02027, EC 3.1.4.3). Catalysed by phospholipase C: plcC.

This pathway is Glycerophospholipid metabolism - Microbacterium oxydans.
KEGG pathway moy00564
Class: Metabolism > Lipid metabolism
